Protein processing in endoplasmic reticulum - Ralstonia wenshanensis
KEGG pathway rwe04141
Organism: Ralstonia wenshanensis (Prokaryotes > Bacteria > Betaproteobacteria > Ralstonia)
Genes are placed on KEGG's reference pathway by orthology. The organism may not use every step.
Only part of this genome's gene assignments is listed here.
Class: Genetic Information Processing > Folding, sorting and degradation

The endoplasmic reticulum (ER) is a subcellular organelle where proteins are folded with the help of lumenal chaperones. Newly synthesized peptides enter the ER via the sec61 pore and are glycosylated. Correctly folded proteins are packaged into transport vesicles that shuttle them to the Golgi complex. Misfolded proteins are retained within the ER lumen in complex with molecular chaperones. Proteins that are terminally misfolded bind to BiP and are directed toward degradation through the proteasome in a process called ER-associated degradation (ERAD). Accumulation of misfolded proteins in the ER causes ER stress and activates a signaling pathway called the unfolded protein response (UPR). In certain severe situations, however, the protective mechanisms activated by the UPR are not sufficient to restore normal ER function and cells die by apoptosis.

[Genes]
- htpG (KOL96_12300): molecular chaperone HtpG [K04079]
- KOL96_00495: Hsp20/alpha crystallin family protein [K13993]
